Starch and sucrose metabolism - Martelella mediterranea
KEGG pathway mmed00500
Organism: Martelella mediterranea (Prokaryotes > Bacteria > Alphaproteobacteria > Martelella)
Derived from the reference map by orthology, which does not show that the pathway is active here.
Class: Metabolism > Carbohydrate metabolism

[Glycogen biosynthesis, glucose-1P => glycogen/starch (module M00854, complete in this genome)]
Step 1: D-Glucose 1-phosphate => UDP-glucose. UTP + D-Glucose 1-phosphate <=> Diphosphate + UDP-glucose (R00289, EC 2.7.7.9). Catalysed by UTP--glucose-1-phosphate uridylyltransferase: gtaB (Mame_00999).
Step 2: UDP-glucose => Amylose. Reaction R00292. No gene is listed for this step.
Step 3: From the substrate of step 1: D-Glucose 1-phosphate => ADP-glucose. ATP + D-Glucose 1-phosphate <=> Diphosphate + ADP-glucose (R00948, EC 2.7.7.27). Catalysed by glucose-1-phosphate adenylyltransferase: glgC (Mame_03843).
Step 4: ADP-glucose => Amylose. ADP-glucose + Amylose <=> ADP + Amylose (R02421, EC 2.4.1.21). Catalysed by starch synthase: glgA1 (Mame_03844).
Step 5: Amylose <=> Starch (R02110, EC 2.4.1.18). Catalysed by 1,4-alpha-glucan branching enzyme: glgB (Mame_03842).

[Glycogen degradation, glycogen => glucose-6P (module M00855, partly present)]
Step 1: Starch => D-Glucose 1-phosphate. Starch + Orthophosphate <=> Amylose + D-Glucose 1-phosphate (R02111, EC 2.4.1.1). Catalysed by glycogen phosphorylase: malP (Mame_03841); glycogen debranching enzyme: glgX (Mame_03846).
Step 2: D-Glucose 1-phosphate <=> D-Glucose 6-phosphate (R08639, EC 5.4.2.2). Catalysed by phosphoglucomutase: pgm (Mame_03845).

[Further reactions]
D-Glucose => D-Glucose 6-phosphate. ATP + D-Glucose <=> ADP + D-Glucose 6-phosphate (R00299, EC 2.7.1.2). Catalysed by glucokinase: glk (Mame_01264).
D-Glucose 6-phosphate <=> D-Fructose 6-phosphate (R00771, EC 5.3.1.9). Catalysed by glucose-6-phosphate isomerase: pgi (Mame_00659).
Cellobiose => D-Glucose. Cellobiose + H2O <=> 2 D-Glucose (R00306, EC 3.2.1.21). Catalysed by beta-glucosidase: bglB_1 (Mame_00170), bglB_2 (Mame_00220); beta-glucosidase: bglA (Mame_00920).
Cellulose => Cellodextrin. Cellulose + H2O <=> Cellulose + Cellodextrin (R11307, EC 3.2.1.4). Catalysed by endoglucanase: egl (Mame_00070).
Cellodextrin => Cellobiose + D-Glucose. Cellodextrin + (n-2) H2O <=> (n-2) D-Glucose + Cellobiose (R02887, EC 3.2.1.21). Catalysed by beta-glucosidase: bglB_1, bglB_2; beta-glucosidase: bglA.
Cellodextrin <=> Cellobiose (R11308, EC 3.2.1.4). Catalysed by endoglucanase: egl.
Starch => D-Glucose. Starch + H2O <=> D-Glucose + Starch (R01790, EC 3.2.1.3). Catalysed by glucoamylase: cga (Mame_04695).
Starch <=> Dextrin + Maltose (R02112, EC 3.2.1.1). Catalysed by alpha-amylase: Mame_02227.
Maltose => D-Glucose. Maltose + H2O <=> 2 D-Glucose (R00028, EC 3.2.1.20). Catalysed by alpha-glucosidase: malL_1 (Mame_01137), malL_2 (Mame_01235).
Dextrin => D-Glucose. Dextrin + H2O <=> D-Glucose + Dextrin (R01791, EC 3.2.1.3). Catalysed by glucoamylase: cga.
Maltodextrin => Maltose. Maltodextrin + H2O <=> Maltose (R11262, EC 3.2.1.1). Catalysed by alpha-amylase: Mame_02227.
Sucrose => D-Glucose + D-Fructose. Sucrose + H2O <=> D-Fructose + D-Glucose (R00801, EC 3.2.1.20, 3.2.1.26). Catalysed by alpha-glucosidase: malL_1, malL_2; beta-fructofuranosidase: bfrA (Mame_01422).
D-Fructose => D-Fructose 6-phosphate. ATP + D-Fructose <=> ADP + D-Fructose 6-phosphate (R00760, EC 2.7.1.4). Catalysed by fructokinase: kdgK_1 (Mame_00780).
Sucrose <=> D-Fructose + D-Glucose 1-phosphate. Sucrose + Orthophosphate <=> D-Fructose + D-Glucose 1-phosphate (R00803, EC 2.4.1.7). Catalysed by sucrose phosphorylase: Mame_01353.
Sucrose 6-phosphate => D-Fructose + D-Glucose 6-phosphate. Sucrose 6-phosphate + H2O <=> D-Fructose + D-Glucose 6-phosphate (R03921, EC 3.2.1.26). Catalysed by beta-fructofuranosidase: bfrA.
UDP-glucose => Cellulose. UDP-glucose + Cellulose <=> UDP + Cellulose (R02889, EC 2.4.1.12). Catalysed by cellulose synthase (UDP-forming): bcsA (Mame_00980).
beta-D-Glucoside => D-Glucose. beta-D-Glucoside + H2O <=> D-Glucose + ROH (R03527, EC 3.2.1.21). Catalysed by beta-glucosidase: bglB_1, bglB_2; beta-glucosidase: bglA.

[Modules complete in this genome]
Glycogen biosynthesis, glucose-1P => glycogen/starch (M00854)
